A KEGG organism pathway
Organism: Berryella wangjianweii (Prokaryotes > Bacteria > Actinomycetota > Berryella)
Projected from a reference pathway through KEGG orthologs, so not all of it need apply to this organism.

## Interactions and regulation (reference wiring, genes placed by orthology)
- HLV38_00595 [iscS] activates thiI.

## Genes
- HLV38_00595: cysteine desulfurase [K04487; EC 2.8.1.7]
- mnmA (HLV38_00735): tRNA 2-thiouridine(34) synthase MnmA [K00566; EC 2.8.1.13]
- moaA (HLV38_06160): GTP 3',8-cyclase MoaA [K03639; EC 4.1.99.22]
- moaC (HLV38_06165): cyclic pyranopterin monophosphate synthase MoaC [K03637; EC 4.6.1.17]
- thiI (HLV38_01845): tRNA 4-thiouridine(8) synthase ThiI [K03151; EC 2.8.1.4]

This pathway is Sulfur relay system - Berryella wangjianweii.
KEGG pathway bwa04122
Class: Genetic Information Processing > Folding, sorting and degradation
